Peptidoglycan biosynthesis in Nanchangia anserum

Class: Cell wall biogenesis. Proteins placed by automatic annotation (unreviewed entries).

Member: D-alanine--D-alanine ligase (EC 6.3.2.4). Genes: ddl (H8R10_05210, A0A8I0G9H4), ddl (H8R10_01390, A0A8I0GF47)
  2 D-alanine + ATP = D-alanyl-D-alanine + ADP + phosphate + H(+) [RHEA:11224]
Member: UDP-N-acetylmuramate dehydrogenase (EC 1.3.1.98). Genes: murB (H8R10_03580, A0A8I0G7L2)
  UDP-N-acetyl-alpha-D-muramate + NADP(+) = UDP-N-acetyl-3-O-(1-carboxyvinyl)-alpha-D-glucosamine + NADPH + H(+) [RHEA:12248]
Member: glutamate racemase (EC 5.1.1.3). Genes: murI (H8R10_01635, A0A8I0GF76)
  L-glutamate = D-glutamate [RHEA:12813]
Member: UDP-N-acetylmuramoyl-L-alanine--D-glutamate ligase (EC 6.3.2.9). Genes: murD (H8R10_08390, A0A8I0GDH0)
  UDP-N-acetyl-alpha-D-muramoyl-L-alanine + D-glutamate + ATP = UDP-N-acetyl-alpha-D-muramoyl-L-alanyl-D-glutamate + ADP + phosphate + H(+) [RHEA:16429]
Member: UDP-N-acetylglucosamine 1-carboxyvinyltransferase (EC 2.5.1.7). Genes: murA (H8R10_01405, A0A8I0KQY3)
  phosphoenolpyruvate + UDP-N-acetyl-alpha-D-glucosamine = UDP-N-acetyl-3-O-(1-carboxyvinyl)-alpha-D-glucosamine + phosphate [RHEA:18681]
Member: UDP-N-acetylmuramate--L-alanine ligase (EC 6.3.2.8). Genes: murC (H8R10_08375, A0A8I0GCJ8)
  UDP-N-acetyl-alpha-D-muramate + L-alanine + ATP = UDP-N-acetyl-alpha-D-muramoyl-L-alanine + ADP + phosphate + H(+) [RHEA:23372]
Member: UDP-N-acetylmuramoyl-tripeptide--D-alanyl-D-alanine ligase (EC 6.3.2.10). Genes: murF (H8R10_08400, A0A8I0GEZ3)
  D-alanyl-D-alanine + UDP-N-acetyl-alpha-D-muramoyl-L-alanyl-gamma-D-glutamyl-meso-2,6-diaminopimelate + ATP = UDP-N-acetyl-alpha-D-muramoyl-L-alanyl-gamma-D-glutamyl-meso-2,6-diaminopimeloyl-D-alanyl-D-alanine + ADP + phosphate + H(+) [RHEA:28374]
Member: phospho-N-acetylmuramoyl-pentapeptide-transferase (EC 2.7.8.13). Genes: mraY (H8R10_08395, A0A8I0G989)
  UDP-N-acetyl-alpha-D-muramoyl-L-alanyl-gamma-D-glutamyl-meso-2,6-diaminopimeloyl-D-alanyl-D-alanine + di-trans,octa-cis-undecaprenyl phosphate = di-trans,octa-cis-undecaprenyl diphospho-N-acetyl-alpha-D-muramoyl-L-alanyl-D-glutamyl-meso-2,6-diaminopimeloyl-D-alanyl-D-alanine + UMP [RHEA:28386]
Member: undecaprenyldiphospho-muramoylpentapeptide beta-N-acetylglucosaminyltransferase (EC 2.4.1.227). Genes: murG (H8R10_08380, A0A8I0GAN8)
  di-trans,octa-cis-undecaprenyl diphospho-N-acetyl-alpha-D-muramoyl-L-alanyl-D-glutamyl-meso-2,6-diaminopimeloyl-D-alanyl-D-alanine + UDP-N-acetyl-alpha-D-glucosamine = di-trans,octa-cis-undecaprenyl diphospho-[N-acetyl-alpha-D-glucosaminyl-(1->4)]-N-acetyl-alpha-D-muramoyl-L-alanyl-D-glutamyl-meso-2,6-diaminopimeloyl-D-alanyl-D-alanine + UDP + H(+) [RHEA:31227]
Member: lipid II isoglutaminyl synthase (glutamine-hydrolyzing) (EC 6.3.5.13); glutaminase (EC 3.5.1.2). Genes: gatD (H8R10_05045, A0A8I0GEX5)
  beta-D-GlcNAc-(1->4)-Mur2Ac(oyl-L-Ala-gamma-D-Glu-L-Lys-D-Ala-D-Ala)-di-trans,octa-cis-undecaprenyl diphosphate + L-glutamine + ATP + H2O = beta-D-GlcNAc-(1->4)-Mur2Ac(oyl-L-Ala-D-isoglutaminyl-L-Lys-D-Ala-D-Ala)-di-trans,octa-cis-undecaprenyl diphosphate + L-glutamate + ADP + phosphate + H(+) [RHEA:57928]
  L-glutamine + H2O = L-glutamate + NH4(+) [RHEA:15889]
Member: lipid II isoglutaminyl synthase (glutamine-hydrolyzing) (EC 6.3.5.13). Genes: murT (H8R10_05040, A0A8I0GCQ3)
  beta-D-GlcNAc-(1->4)-Mur2Ac(oyl-L-Ala-gamma-D-Glu-L-Lys-D-Ala-D-Ala)-di-trans,octa-cis-undecaprenyl diphosphate + L-glutamine + ATP + H2O = beta-D-GlcNAc-(1->4)-Mur2Ac(oyl-L-Ala-D-isoglutaminyl-L-Lys-D-Ala-D-Ala)-di-trans,octa-cis-undecaprenyl diphosphate + L-glutamate + ADP + phosphate + H(+) [RHEA:57928]
  beta-D-GlcNAc-(1->4)-Mur2Ac(oyl-L-Ala-gamma-D-O-P-Glu-L-Lys-D-Ala-D-Ala)-di-trans,octa-cis-undecaprenyl diphosphate + NH4(+) = beta-D-GlcNAc-(1->4)-Mur2Ac(oyl-L-Ala-D-isoglutaminyl-L-Lys-D-Ala-D-Ala)-di-trans,octa-cis-undecaprenyl diphosphate + phosphate + H(+) [RHEA:57932]
  beta-D-GlcNAc-(1->4)-Mur2Ac(oyl-L-Ala-gamma-D-Glu-L-Lys-D-Ala-D-Ala)-di-trans,octa-cis-undecaprenyl diphosphate + ATP = beta-D-GlcNAc-(1->4)-Mur2Ac(oyl-L-Ala-gamma-D-O-P-Glu-L-Lys-D-Ala-D-Ala)-di-trans,octa-cis-undecaprenyl diphosphate + ADP [RHEA:59488]
Other members. Genes: murE (H8R10_02185, A0A8I0G748), H8R10_06875 (A0A8I0KQF9)
